# Coenzyme metabolism > tetrahydrofolate metabolism > pterin biosynthesis > GTP-cyclohydrolase (GCH1)

Organism: Beta vulgaris
Source: MapMan bin assignment (PLAZA 5.0)

Genes assigned to this bin (6):
EL10Ac6g13981, EL10Ac8g19985, EL10Ac5g11651, EL10Ac7g17933, EL10Ac6g13228, EL10Ac4g09084

Identifier: 7.5.2.1
Parent bin: Coenzyme metabolism > tetrahydrofolate metabolism > pterin biosynthesis
